Pantothenate/CoA biosynthesis in Sporolactobacillus terrae DRG1

Genome GCF_004014985.1 (Bacilli); 5 of 13 orthologous groups present.

- PanE, Ketopantoate reductase (COG1893; EC 1.1.1.169): C0679_RS01905 (WP_128166006.1, 305 aa), C0679_RS03185 (WP_028975808.1, 318 aa), C0679_RS09940 (WP_028976658.1, 313 aa), C0679_RS13690 (WP_028978055.1, 306 aa), C0679_RS14805 (WP_028977119.1, 317 aa)
- PanK, Pantothenate kinase (COG5146; EC 2.7.1.33): C0679_RS05070 (WP_128166465.1, 269 aa)
- CoaBC, Phosphopantothenoylcysteine synthetase (COG0452; EC 4.1.1.36;EC 6.3.2.5): C0679_RS06380 (WP_128166584.1, 398 aa)
- CoaD, Phosphopantetheine adenylyltransferase (COG0669; EC 2.7.7.3): C0679_RS06115 (WP_028977863.1, 166 aa)
- CoaE, Dephospho-CoA kinase (COG0237; EC 2.7.1.24): C0679_RS10200 (WP_028976815.1, 199 aa)
Not found in this genome: PanB (COG0413), PanD (COG0853), GadA (COG0076), PanC (COG0414), aPPS (COG1701), CoaA (COG1072), PoK (COG1829), CAB4 (COG1019)
